Regulon: LPERR05G04920 targets
Species: Leersia perrieri
Database: PlantRegMap
Method: promoter motif matches that lie in conserved elements or pass the FunTFBS conservation filter

Targets with a functional binding site (FunTFBS) (30):
LPERR06G03990 LPERR07G04930 LPERR03G26720 LPERR05G07750 LPERR05G07010 LPERR05G11130 LPERR02G07140 LPERR05G11750 LPERR05G15290 LPERR03G29150 LPERR06G09990 LPERR08G01260 LPERR10G06600 LPERR01G39230 LPERR01G31730 LPERR03G11890 LPERR08G04680 EPlLPEG00000001680 LPERR01G38270 LPERR12G15200 LPERR03G25520 LPERR02G05350 LPERR04G22370 LPERR04G20310 LPERR07G23300
EPlLPEG00000001781 LPERR08G15040 LPERR07G20530 LPERR12G11070 LPERR06G22340

Targets with a motif in a conserved element (58):
LPERR10G07130, LPERR01G08950, LPERR12G13640, LPERR04G16480, LPERR04G09010, LPERR12G01240, LPERR09G14000, LPERR10G03740, LPERR02G01090, LPERR05G01230, LPERR05G19210, LPERR04G04290, LPERR09G08630, LPERR04G17940, LPERR01G39930, LPERR01G06110, LPERR07G14770, LPERR08G01190, LPERR04G13790, LPERR09G10440, EPlLPEG00000001648, LPERR07G16310, LPERR09G02070, LPERR07G01880, LPERR06G07480,
EPlLPEG00000000646, LPERR10G12990, LPERR01G34210, LPERR09G07340, LPERR10G07930, LPERR04G00470, LPERR01G36590, LPERR02G01040, LPERR06G15710, LPERR02G02870, LPERR02G20350, LPERR01G12250, LPERR10G12860, LPERR10G04990, LPERR01G20030, LPERR12G13680, LPERR07G23540, LPERR02G25550, LPERR02G20800, LPERR12G04970, LPERR02G25540, LPERR01G02990, LPERR07G00860, LPERR09G08970, LPERR12G01320,
LPERR05G17140, LPERR04G10080, LPERR10G06410, LPERR01G20730, LPERR08G03600, LPERR04G18070, LPERR01G31290, LPERR03G31720
